# RNA degradation - Achromobacter denitrificans
KEGG pathway adt03018
Organism: Achromobacter denitrificans (Prokaryotes > Bacteria > Betaproteobacteria > Achromobacter)
The steps and any description are KEGG's general ones. This genome's genes are matched to them by orthology.
Class: Genetic Information Processing > Folding, sorting and degradation

[Genes]
APT56_04130: RNA pyrophosphohydrolase [K08311; EC 3.6.1.-]
APT56_06725: ribonuclease E [K08300; EC 3.1.26.12]
eno (APT56_07070): enolase [K01689; EC 4.2.1.11]
eno (APT56_16285): enolase [K01689; EC 4.2.1.11]
APT56_05905: polyribonucleotide nucleotidyltransferase [K00962; EC 2.7.7.8]
APT56_01010: RNA helicase [K11927; EC 5.6.2.7]
APT56_05415: ATP-dependent RNA helicase [K11927; EC 5.6.2.7]
APT56_08750: ribonuclease R [K12573; EC 3.1.13.1]
APT56_05255: ATP-dependent DNA helicase RecQ [K03654; EC 5.6.2.4]
rho (APT56_09335): transcription termination factor Rho [K03628]
dnaK (APT56_05595): molecular chaperone DnaK [K04043]
groEL (APT56_17435): molecular chaperone GroEL [K04077; EC 5.6.1.7]
groEL (APT56_24265): molecular chaperone GroEL [K04077; EC 5.6.1.7]
APT56_09545: RNA chaperone Hfq [K03666]
APT56_21860: RNA degradosome polyphosphate kinase [K00937; EC 2.7.4.1]
APT56_02240: polyphosphate kinase [K22468; EC 2.7.4.34]
APT56_18850: UDP-galactose-lipid carrier transferase [K22468; EC 2.7.4.34]
APT56_04825: poly(A) polymerase [K00970; EC 2.7.7.19]
